Pathway: Virion - Herpesvirus - Nasonia vitripennis (jewel wasp)
KEGG pathway nvi03266
Organism: Nasonia vitripennis (jewel wasp) (Eukaryotes > Animals > Insects > Hymenoptera)
The steps and any description are KEGG's general ones. This genome's genes are matched to them by orthology.
Class: Genetic Information Processing > Information processing in viruses

## Genes
- Ide (100114345): insulin-degrading enzyme isoform X1 [K01408; EC 3.4.24.56]
- Lerp (100679106): cation-independent mannose-6-phosphate receptor isoform X4 [K06564]
- 103318134: cation-independent mannose-6-phosphate receptor-like isoform X2 [K06564]
